Riboflavin/FAD biosynthesis in Alicyclobacillus acidocaldarius sub acidocaldarius Tc-4-1

Genome GCF_000219875.1 (Bacilli); 7 of 12 orthologous groups present.

- ribA, GTP cyclohydrolase II (COG0807; EC 3.5.4.25): TC41_RS04370 (WP_014463801.1, 396 aa)
- RibD1, Diaminohydroxyphosphoribosylaminopyrimidine deaminase (COG0117; EC 3.5.4.26): TC41_RS04360 (WP_014463799.1, 371 aa)
- RibD2, 5-amino-6-(5-phosphoribosylamino)uracil reductase (COG1985; EC 1.1.1.193): TC41_RS04360 (WP_014463799.1, 371 aa)
- RibB, 3,4-dihydroxy-2-butanone 4-phosphate synthase (COG0108; EC 4.1.99.12): TC41_RS04370 (WP_014463801.1, 396 aa)
- RibE, 6,7-dimethyl-8-ribityllumazine synthase (COG0054; EC 2.5.1.78): TC41_RS04375 (WP_014463802.1, 155 aa)
- RibC, Riboflavin synthase (COG0307; EC 2.5.1.9): TC41_RS04365 (WP_014463800.1, 217 aa)
- RibF1, FAD synthase (COG0196; EC 2.7.7.2): TC41_RS06360 (WP_014464190.1, 325 aa)
Not found in this genome: gch3 (COG2429), ArfB (COG1402), RibCA (COG1731), RifK (COG1339), RibL (COG0615)
